Biosynthesis of unsaturated fatty acids in Lachancea thermotolerans
Subsystem of ecModel_batch (Yeast-Species-GEMs, ec_Lachancea_thermotolerans_GEM), a genome-scale metabolic model of Lachancea thermotolerans. It holds 90 reactions and 10 genes.

reaction | equation | compartment | EC | gene rule | PMID
acetyl-CoA C-acyltransferase (palmitoyl-CoA) | 3-oxooctadecanoyl-CoA + CoA => acetyl-CoA + palmitoyl-CoA | peroxisome | 2.3.1.16 | POT1 | -
acyl-CoA oxidase (hexadecanoyl-CoA) | oxygen + palmitoyl-CoA => hexadec-2-enoyl-CoA + hydrogen peroxide | peroxisome | 1.3.3.6 | POX1 | -
peroxisomal acyl-CoA thioesterase | H2O + palmitoyl-CoA => CoA + H+ + palmitate | peroxisome | 3.1.2.2 | TES1 | -
acetyl-CoA C-acyltransferase (tetracosanoyl-CoA) | 3-oxohexacosanoyl-CoA + CoA => acetyl-CoA + tetracosanoyl-CoA | peroxisome | 2.3.1.16 | POT1 | -
acyl-CoA oxidase (tetracosanoyl-CoA) | oxygen + tetracosanoyl-CoA => hydrogen peroxide + trans-tetracos-2-enoyl-CoA | peroxisome | 1.3.3.6 | POX1 | -
acetyl-CoA C-acyltransferase (myristoyl-CoA) | 3-oxopalmitoyl-CoA + CoA => acetyl-CoA + myristoyl-CoA | peroxisome | 2.3.1.16 | POT1 | -
acyl-CoA oxidase (tetradecanoyl-CoA) | myristoyl-CoA + oxygen => hydrogen peroxide + trans-tetradec-2-enoyl-CoA | peroxisome | 1.3.3.6 | POX1 | -
peroxisomal acyl-CoA thioesterase | H2O + myristoyl-CoA => CoA + H+ + myristate | peroxisome | 3.1.2.2 | TES1 | -
acetyl-CoA C-acyltransferase (lauroyl-CoA) | 3-oxotetradecanoyl-CoA + CoA => acetyl-CoA + lauroyl-CoA | peroxisome | 2.3.1.16 | POT1 | -
acyl-CoA oxidase (dodecanoyl-CoA) | lauroyl-CoA + oxygen => hydrogen peroxide + trans-dodec-2-enoyl-CoA | peroxisome | 1.3.3.6 | POX1 | -
peroxisomal acyl-CoA thioesterase | H2O + lauroyl-CoA => CoA + H+ + laurate | peroxisome | 3.1.2.2 | TES1 | -
acetyl-CoA C-acyltransferase (octanoyl-CoA) | 3-oxodecanoyl-CoA + CoA => acetyl-CoA + octanoyl-CoA | peroxisome | 2.3.1.16 | POT1 | -
peroxisomal acyl-CoA thioesterase | H2O + octanoyl-CoA => CoA + H+ + octanoate | peroxisome | 3.1.2.2 | TES1 | -
acyl-CoA oxidase (octanoyl-CoA) | octanoyl-CoA + oxygen => hydrogen peroxide + trans-oct-2-enoyl-CoA | peroxisome | 1.3.3.6 | POX1 | -
acetyl-CoA C-acyltransferase (decanoyl-CoA) | 3-oxolauroyl-CoA + CoA => acetyl-CoA + decanoyl-CoA | peroxisome | 2.3.1.16 | POT1 | -
acyl-CoA oxidase (decanoyl-CoA) | decanoyl-CoA + oxygen => hydrogen peroxide + trans-dec-2-enoyl-CoA | peroxisome | 1.3.3.6 | POX1 | -
peroxisomal acyl-CoA thioesterase | decanoyl-CoA + H2O => CoA + decanoate + H+ | peroxisome | 3.1.2.2 | TES1 | -
acyl-CoA oxidase (hexacosanoyl-CoA) | hexacosanoyl-CoA + oxygen => hydrogen peroxide + trans-hexacos-2-enoyl-CoA | peroxisome | 1.3.3.6 | POX1 | -
3-oxoacyl-ACP reductase (3-hydroxybutanoyl-ACP) | H+ + NADPH + acetoacetyl-ACP => NADP(+) + 3-hydroxybutanoyl-ACP | mitochondrion | 1.1.1.100 | OAR1 | -
3-oxoacyl-ACP reductase (3-hydroxyhexanoyl-ACP) | H+ + NADPH + 3-oxo-hexanoyl-ACP => NADP(+) + 3-hydroxyhexanoyl-ACP | mitochondrion | 1.1.1.100 | OAR1 | -
3-oxoacyl-ACP reductase (3-hydroxyoctanoyl-ACP) | H+ + NADPH + 3-oxo-octanoyl-ACP => NADP(+) + 3-hydroxyoctanoyl-ACP | mitochondrion | 1.1.1.100 | OAR1 | -
peroxisomal acyl-CoA thioesterase (16:1) | H2O + palmitoleoyl-CoA(4-) => CoA + H+ + palmitoleate | peroxisome | 3.1.2.2 | TES1 | -
peroxisomal acyl-CoA thioesterase (18:1) | H2O + oleoyl-CoA => CoA + H+ + oleate | peroxisome | 3.1.2.2 | TES1 | -
acyl-CoA oxidase (palmitoleoyl-CoA) | oxygen + palmitoleoyl-CoA(4-) => hydrogen peroxide + trans-2,cis-9-hexadecadienoyl-CoA | peroxisome | 1.3.3.6 | POX1 | -
acyl-CoA oxidase (oleoyl-CoA) | oleoyl-CoA + oxygen => hydrogen peroxide + trans-2,cis-9-octadecadienoyl-CoA | peroxisome | 1.3.3.6 | POX1 | -
acetyl-CoA C-acyltransferase (acetyl-CoA) | CoA + acetoacetyl-CoA => 2 acetyl-CoA | peroxisome | 2.3.1.16 | POT1 | -
acetyl-CoA C-acyltransferase (butanoyl-CoA) | CoA + 3-oxohexanoyl-CoA => acetyl-CoA + butanoyl-CoA | peroxisome | 2.3.1.16 | POT1 | -
peroxisomal acyl-CoA thioesterase (4:0) | H2O + butanoyl-CoA => CoA + H+ + butyrate | peroxisome | 3.1.2.2 | TES1 | -
acyl-CoA oxidase (butanoyl-CoA) | oxygen + butanoyl-CoA => hydrogen peroxide + but-2-enoyl-CoA | peroxisome | 1.3.3.6 | POX1 | -
acetyl-CoA C-acyltransferase (hexanoyl-CoA) | CoA + 3-oxooctanoyl-CoA => acetyl-CoA + hexanoyl-CoA | peroxisome | 2.3.1.16 | POT1 | -
peroxisomal acyl-CoA thioesterase (6:0) | H2O + hexanoyl-CoA => CoA + H+ + hexanoate | peroxisome | 3.1.2.2 | TES1 | -
acyl-CoA oxidase (hexanoyl-CoA) | oxygen + hexanoyl-CoA => hydrogen peroxide + trans-hex-2-enoyl-CoA | peroxisome | 1.3.3.6 | POX1 | -
acetyl-CoA C-acyltransferase (stearoyl-CoA) | CoA + 3-oxoicosanoyl-CoA => acetyl-CoA + stearoyl-CoA | peroxisome | 2.3.1.16 | POT1 | -
acyl-CoA oxidase (octadecanoyl-CoA) | oxygen + stearoyl-CoA => hydrogen peroxide + trans-octadec-2-enoyl-CoA | peroxisome | 1.3.3.6 | POX1 | -
peroxisomal acyl-CoA thioesterase | H2O + stearoyl-CoA => CoA + H+ + stearate | peroxisome | 3.1.2.2 | TES1 | -
acetyl-CoA C-acyltransferase (icosanoyl-CoA) | CoA + 3-oxodocosanoyl-CoA => acetyl-CoA + icosanoyl-CoA | peroxisome | 2.3.1.16 | POT1 | -
acyl-CoA oxidase (icosanoyl-CoA) | oxygen + icosanoyl-CoA => hydrogen peroxide + trans-icos-2-enoyl-CoA | peroxisome | 1.3.3.6 | POX1 | -
acetyl-CoA C-acyltransferase (docosanoyl-CoA) | CoA + 3-oxotetracosanoyl-CoA => acetyl-CoA + docosanoyl-CoA | peroxisome | 2.3.1.16 | POT1 | -
acyl-CoA oxidase (docosanoyl-CoA) | oxygen + docosanoyl-CoA => hydrogen peroxide + trans-docos-2-enoyl-CoA | peroxisome | 1.3.3.6 | POX1 | -
acetyl-CoA C-acyltransferase (cis-tetradec-7-enoyl-CoA) | CoA + 3-oxo-cis-hexadec-9-enoyl-CoA => acetyl-CoA + cis-tetradec-7-enoyl-CoA | peroxisome | 2.3.1.16 | POT1 | -
acyl-CoA oxidase (cis-tetradec-7-enoyl-CoA) | oxygen + cis-tetradec-7-enoyl-CoA => hydrogen peroxide + trans-2,cis-7-tetradecadienoyl-CoA | peroxisome | 1.3.3.6 | POX1 | -
acetyl-CoA C-acyltransferase (cis-dodec-5-enoyl-CoA) | CoA + 3-oxo-cis-tetradec-7-enoyl-CoA => acetyl-CoA + cis-dodec-5-enoyl-CoA | peroxisome | 2.3.1.16 | POT1 | -
acyl-CoA oxidase (cis-dodec-5-enoyl-CoA) | oxygen + cis-dodec-5-enoyl-CoA => hydrogen peroxide + trans-2,cis-5-dodecadienoyl-CoA | peroxisome | 1.3.3.6 | POX1 | -
acetyl-CoA C-acyltransferase (cis-dec-3-enoyl-CoA) | CoA + 3-oxo-cis-dodec-5-enoyl-CoA => acetyl-CoA + cis-dec-3-enoyl-CoA | peroxisome | 2.3.1.16 | POT1 | -
acetyl-CoA C-acyltransferase (cis-hexadec-7-enoyl-CoA) | CoA + 3-oxo-cis-octadec-9-enoyl-CoA => acetyl-CoA + cis-hexadec-7-enoyl-CoA | peroxisome | 2.3.1.16 | POT1 | -
acyl-CoA oxidase (cis-hexadec-7-enoyl-CoA) | oxygen + cis-hexadec-7-enoyl-CoA => hydrogen peroxide + trans-2,cis-7-hexadecadienoyl-CoA | peroxisome | 1.3.3.6 | POX1 | -
acetyl-CoA C-acyltransferase (cis-tetradec-5-enoyl-CoA) | CoA + 3-oxo-cis-hexadec-7-enoyl-CoA => acetyl-CoA + cis-tetradec-5-enoyl-CoA | peroxisome | 2.3.1.16 | POT1 | -
acyl-CoA oxidase (cis-tetradec-5-enoyl-CoA) | oxygen + cis-tetradec-5-enoyl-CoA => hydrogen peroxide + trans-2,cis-5-tetradecadienoyl-CoA | peroxisome | 1.3.3.6 | POX1 | -
acetyl-CoA C-acyltransferase (cis-dodec-3-enoyl-CoA) | CoA + 3-oxo-cis-tetradec-5-enoyl-CoA => acetyl-CoA + cis-dodec-3-enoyl-CoA | peroxisome | 2.3.1.16 | POT1 | -
B-ketoacyl-CoA reductase ((S)-3-hydroxytetradecanoyl-CoA) (No1) | H+ [endoplasmic reticulum membrane] + 3-oxotetradecanoyl-CoA [endoplasmic reticulum membrane] + NADPH [endoplasmic reticulum membrane] + 3.1928e-07 prot_C5DIE6 [cytoplasm] => NADP(+) [endoplasmic reticulum membrane] + (S)-3-hydroxytetradecanoyl-CoA [endoplasmic reticulum membrane] | several | - | IFA38 | -
B-hydroxyacyl-CoA dehydratase (trans-tetradec-2-enoyl-CoA) (No1) | (S)-3-hydroxytetradecanoyl-CoA [endoplasmic reticulum membrane] + 1.382e-10 prot_C5DG93 [cytoplasm] => H2O [endoplasmic reticulum membrane] + trans-tetradec-2-enoyl-CoA [endoplasmic reticulum membrane] | several | - | PHS1 | -
trans-2-enoyl-CoA reductase (n-C14:0CoA) | H+ + NADPH + trans-tetradec-2-enoyl-CoA => myristoyl-CoA + NADP(+) | endoplasmic reticulum membrane | 1.3.1.93 | TSC13 | -
B-hydroxyacyl-CoA dehydratase (trans-tetradec-2-enoyl-CoA) (reversible) (No1) | H2O [endoplasmic reticulum membrane] + trans-tetradec-2-enoyl-CoA [endoplasmic reticulum membrane] + 1.382e-10 prot_C5DG93 [cytoplasm] => (S)-3-hydroxytetradecanoyl-CoA [endoplasmic reticulum membrane] | several | - | PHS1 | -
B-ketoacyl-CoA reductase ((S)-3-hydroxypalmitoyl-CoA) (No1) | H+ [endoplasmic reticulum membrane] + 3-oxopalmitoyl-CoA [endoplasmic reticulum membrane] + NADPH [endoplasmic reticulum membrane] + 3.1928e-07 prot_C5DIE6 [cytoplasm] => NADP(+) [endoplasmic reticulum membrane] + (S)-3-hydroxypalmitoyl-CoA [endoplasmic reticulum membrane] | several | - | IFA38 | -
B-hydroxyacyl-CoA dehydratase (trans-hexadec-2-enoyl-CoA) (No1) | (S)-3-hydroxypalmitoyl-CoA [endoplasmic reticulum membrane] + 1.382e-10 prot_C5DG93 [cytoplasm] => H2O [endoplasmic reticulum membrane] + trans-hexadec-2-enoyl-CoA [endoplasmic reticulum membrane] | several | - | PHS1 | -
trans-2-enoyl-CoA reductase (n-C16:0CoA) | H+ + NADPH + trans-hexadec-2-enoyl-CoA => palmitoyl-CoA + NADP(+) | endoplasmic reticulum membrane | 1.3.1.93 | TSC13 | -
elongase II (3-oxooctadecanoyl-CoA) (No1) | malonyl-CoA [endoplasmic reticulum membrane] + H+ [endoplasmic reticulum membrane] + palmitoyl-CoA [endoplasmic reticulum membrane] + 0.00010288 prot_C5DKD4 [cytoplasm] => CO2 [endoplasmic reticulum membrane] + CoA [endoplasmic reticulum membrane] + 3-oxooctadecanoyl-CoA [endoplasmic reticulum membrane] | several | - | ELO2 | -
B-ketoacyl-CoA reductase (3-hydroxyoctadecanoyl-CoA) (No1) | H+ [endoplasmic reticulum membrane] + 3-oxooctadecanoyl-CoA [endoplasmic reticulum membrane] + NADPH [endoplasmic reticulum membrane] + 3.1928e-07 prot_C5DIE6 [cytoplasm] => NADP(+) [endoplasmic reticulum membrane] + 3-hydroxyoctadecanoyl-CoA [endoplasmic reticulum membrane] | several | - | IFA38 | -
B-hydroxyacyl-CoA dehydratase (trans-octadec-2-enoyl-CoA) (No1) | 3-hydroxyoctadecanoyl-CoA [endoplasmic reticulum membrane] + 1.382e-10 prot_C5DG93 [cytoplasm] => H2O [endoplasmic reticulum membrane] + trans-octadec-2-enoyl-CoA [endoplasmic reticulum membrane] | several | - | PHS1 | -
trans-2-enoyl-CoA reductase (n-C18:0CoA) | H+ + NADPH + trans-octadec-2-enoyl-CoA => stearoyl-CoA + NADP(+) | endoplasmic reticulum membrane | 1.3.1.93 | TSC13 | -
elongase II or III (3-oxoicosanoyl-CoA) (arm) | malonyl-CoA + H+ + stearoyl-CoA => pmet_r_2157 | endoplasmic reticulum membrane | - | ELO2 or ELO3 | -
elongase II or III (3-oxoicosanoyl-CoA) (No1) | 0.00010288 prot_C5DKD4 [cytoplasm] + pmet_r_2157 [endoplasmic reticulum membrane] => CO2 [endoplasmic reticulum membrane] + CoA [endoplasmic reticulum membrane] + 3-oxoicosanoyl-CoA [endoplasmic reticulum membrane] | several | - | ELO2 | -
B-ketoacyl-CoA reductase (3-hydroxyicosanoyl-CoA) (No1) | H+ [endoplasmic reticulum membrane] + 3-oxoicosanoyl-CoA [endoplasmic reticulum membrane] + NADPH [endoplasmic reticulum membrane] + 3.1928e-07 prot_C5DIE6 [cytoplasm] => NADP(+) [endoplasmic reticulum membrane] + 3-hydroxyicosanoyl-CoA [endoplasmic reticulum membrane] | several | - | IFA38 | -
B-hydroxyacyl-CoA dehydratase (trans-icos-2-enoyl-CoA) (No1) | 3-hydroxyicosanoyl-CoA [endoplasmic reticulum membrane] + 1.382e-10 prot_C5DG93 [cytoplasm] => H2O [endoplasmic reticulum membrane] + trans-icos-2-enoyl-CoA [endoplasmic reticulum membrane] | several | - | PHS1 | -
trans-2-enoyl-CoA reductase (n-C20:0CoA) | H+ + NADPH + trans-icos-2-enoyl-CoA => icosanoyl-CoA + NADP(+) | endoplasmic reticulum membrane | 1.3.1.93 | TSC13 | -
elongase II or III (3-oxodocosanoyl-CoA) (arm) | malonyl-CoA + H+ + icosanoyl-CoA => pmet_r_2158 | endoplasmic reticulum membrane | - | ELO2 or ELO3 | -
elongase II or III (3-oxodocosanoyl-CoA) (No1) | 0.00010288 prot_C5DKD4 [cytoplasm] + pmet_r_2158 [endoplasmic reticulum membrane] => CO2 [endoplasmic reticulum membrane] + CoA [endoplasmic reticulum membrane] + 3-oxodocosanoyl-CoA [endoplasmic reticulum membrane] | several | - | ELO2 | -
B-ketoacyl-CoA reductase (3-hydroxydocosanoyl-CoA) (No1) | H+ [endoplasmic reticulum membrane] + 3-oxodocosanoyl-CoA [endoplasmic reticulum membrane] + NADPH [endoplasmic reticulum membrane] + 3.1928e-07 prot_C5DIE6 [cytoplasm] => NADP(+) [endoplasmic reticulum membrane] + 3-hydroxydocosanoyl-CoA [endoplasmic reticulum membrane] | several | - | IFA38 | -
B-hydroxyacyl-CoA dehydratase (trans-docos-2-enoyl-CoA) (No1) | 3-hydroxydocosanoyl-CoA [endoplasmic reticulum membrane] + 1.382e-10 prot_C5DG93 [cytoplasm] => H2O [endoplasmic reticulum membrane] + trans-docos-2-enoyl-CoA [endoplasmic reticulum membrane] | several | - | PHS1 | -
trans-2-enoyl-CoA reductase (n-C22:0CoA) | H+ + NADPH + trans-docos-2-enoyl-CoA => docosanoyl-CoA + NADP(+) | endoplasmic reticulum membrane | 1.3.1.93 | TSC13 | -
elongase II or III (3-oxotetracosanoyl-CoA) (arm) | malonyl-CoA + H+ + docosanoyl-CoA => pmet_r_2159 | endoplasmic reticulum membrane | - | ELO2 or ELO3 | -
elongase II or III (3-oxotetracosanoyl-CoA) (No1) | 0.00010288 prot_C5DKD4 [cytoplasm] + pmet_r_2159 [endoplasmic reticulum membrane] => CO2 [endoplasmic reticulum membrane] + CoA [endoplasmic reticulum membrane] + 3-oxotetracosanoyl-CoA [endoplasmic reticulum membrane] | several | - | ELO2 | -
B-ketoacyl-CoA reductase (3-hydroxytetracosanoyl-CoA) (No1) | H+ [endoplasmic reticulum membrane] + 3-oxotetracosanoyl-CoA [endoplasmic reticulum membrane] + NADPH [endoplasmic reticulum membrane] + 3.1928e-07 prot_C5DIE6 [cytoplasm] => NADP(+) [endoplasmic reticulum membrane] + 3-hydroxytetracosanoyl-CoA [endoplasmic reticulum membrane] | several | - | IFA38 | -
B-hydroxyacyl-CoA dehydratase (trans-tetracos-2-enoyl-CoA) (No1) | 3-hydroxytetracosanoyl-CoA [endoplasmic reticulum membrane] + 1.382e-10 prot_C5DG93 [cytoplasm] => H2O [endoplasmic reticulum membrane] + trans-tetracos-2-enoyl-CoA [endoplasmic reticulum membrane] | several | - | PHS1 | -
trans-2-enoyl-CoA reductase (n-C24:0CoA) | H+ + NADPH + trans-tetracos-2-enoyl-CoA => tetracosanoyl-CoA + NADP(+) | endoplasmic reticulum membrane | 1.3.1.93 | TSC13 | -
elongase III (3-oxohexacosanoyl-CoA) (No1) | malonyl-CoA [endoplasmic reticulum membrane] + H+ [endoplasmic reticulum membrane] + tetracosanoyl-CoA [endoplasmic reticulum membrane] + 0.00010288 prot_C5DFA8 [cytoplasm] => CO2 [endoplasmic reticulum membrane] + CoA [endoplasmic reticulum membrane] + 3-oxohexacosanoyl-CoA [endoplasmic reticulum membrane] | several | - | ELO3 | -
B-ketoacyl-CoA reductase ((S)-3-hydroxyhexacosanoyl-CoA) (No1) | H+ [endoplasmic reticulum membrane] + 3-oxohexacosanoyl-CoA [endoplasmic reticulum membrane] + NADPH [endoplasmic reticulum membrane] + 3.1928e-07 prot_C5DIE6 [cytoplasm] => NADP(+) [endoplasmic reticulum membrane] + (S)-3-hydroxyhexacosanoyl-CoA [endoplasmic reticulum membrane] | several | - | IFA38 | -
B-hydroxyacyl-CoA dehydratase (trans-hexacos-2-enoyl-CoA) (No1) | (S)-3-hydroxyhexacosanoyl-CoA [endoplasmic reticulum membrane] + 1.382e-10 prot_C5DG93 [cytoplasm] => H2O [endoplasmic reticulum membrane] + trans-hexacos-2-enoyl-CoA [endoplasmic reticulum membrane] | several | - | PHS1 | -
trans-2-enoyl-CoA reductase (n-C26:0CoA) | H+ + NADPH + trans-hexacos-2-enoyl-CoA => NADP(+) + hexacosanoyl-CoA | endoplasmic reticulum membrane | 1.3.1.93 | TSC13 | -
B-hydroxyacyl-CoA dehydratase (trans-hexacos-2-enoyl-CoA) (reversible) (No1) | H2O [endoplasmic reticulum membrane] + trans-hexacos-2-enoyl-CoA [endoplasmic reticulum membrane] + 1.382e-10 prot_C5DG93 [cytoplasm] => (S)-3-hydroxyhexacosanoyl-CoA [endoplasmic reticulum membrane] | several | - | PHS1 | -
B-hydroxyacyl-CoA dehydratase (trans-tetracos-2-enoyl-CoA) (reversible) (No1) | H2O [endoplasmic reticulum membrane] + trans-tetracos-2-enoyl-CoA [endoplasmic reticulum membrane] + 1.382e-10 prot_C5DG93 [cytoplasm] => 3-hydroxytetracosanoyl-CoA [endoplasmic reticulum membrane] | several | - | PHS1 | -
elongase II or III (3-oxotetracosanoyl-CoA) (No2) | 0.00010288 prot_C5DFA8 [cytoplasm] + pmet_r_2159 [endoplasmic reticulum membrane] => CO2 [endoplasmic reticulum membrane] + CoA [endoplasmic reticulum membrane] + 3-oxotetracosanoyl-CoA [endoplasmic reticulum membrane] | several | - | ELO3 | -
B-hydroxyacyl-CoA dehydratase (trans-docos-2-enoyl-CoA) (reversible) (No1) | H2O [endoplasmic reticulum membrane] + trans-docos-2-enoyl-CoA [endoplasmic reticulum membrane] + 1.382e-10 prot_C5DG93 [cytoplasm] => 3-hydroxydocosanoyl-CoA [endoplasmic reticulum membrane] | several | - | PHS1 | -
elongase II or III (3-oxodocosanoyl-CoA) (No2) | 0.00010288 prot_C5DFA8 [cytoplasm] + pmet_r_2158 [endoplasmic reticulum membrane] => CO2 [endoplasmic reticulum membrane] + CoA [endoplasmic reticulum membrane] + 3-oxodocosanoyl-CoA [endoplasmic reticulum membrane] | several | - | ELO3 | -
B-hydroxyacyl-CoA dehydratase (trans-icos-2-enoyl-CoA) (reversible) (No1) | H2O [endoplasmic reticulum membrane] + trans-icos-2-enoyl-CoA [endoplasmic reticulum membrane] + 1.382e-10 prot_C5DG93 [cytoplasm] => 3-hydroxyicosanoyl-CoA [endoplasmic reticulum membrane] | several | - | PHS1 | -
elongase II or III (3-oxoicosanoyl-CoA) (No2) | pmet_r_2157 [endoplasmic reticulum membrane] + 0.00010288 prot_C5DFA8 [cytoplasm] => CO2 [endoplasmic reticulum membrane] + CoA [endoplasmic reticulum membrane] + 3-oxoicosanoyl-CoA [endoplasmic reticulum membrane] | several | - | ELO3 | -
stearoyl-CoA desaturase (n-C18:0CoA -> n-C18:1CoA), ER membrane (No1) | H+ [endoplasmic reticulum membrane] + stearoyl-CoA [endoplasmic reticulum membrane] + oxygen [endoplasmic reticulum membrane] + NADH [endoplasmic reticulum membrane] + 0.00079365 prot_C5E2Q2 [cytoplasm] => 2 H2O [endoplasmic reticulum membrane] + NAD [endoplasmic reticulum membrane] + oleoyl-CoA [endoplasmic reticulum membrane] | several | - | OLE1 | -
B-hydroxyacyl-CoA dehydratase (trans-octadec-2-enoyl-CoA) (reversible) (No1) | H2O [endoplasmic reticulum membrane] + trans-octadec-2-enoyl-CoA [endoplasmic reticulum membrane] + 1.382e-10 prot_C5DG93 [cytoplasm] => 3-hydroxyoctadecanoyl-CoA [endoplasmic reticulum membrane] | several | - | PHS1 | -
palmitoyl-CoA desaturase (n-C16:0CoA -> n-C16:1CoA), ER membrane (No1) | H+ [endoplasmic reticulum membrane] + palmitoyl-CoA [endoplasmic reticulum membrane] + oxygen [endoplasmic reticulum membrane] + NADH [endoplasmic reticulum membrane] + 0.00055556 prot_C5E2Q2 [cytoplasm] => 2 H2O [endoplasmic reticulum membrane] + palmitoleoyl-CoA(4-) [endoplasmic reticulum membrane] + NAD [endoplasmic reticulum membrane] | several | - | OLE1 | -
B-hydroxyacyl-CoA dehydratase (trans-hexadec-2-enoyl-CoA) (reversible) (No1) | H2O [endoplasmic reticulum membrane] + trans-hexadec-2-enoyl-CoA [endoplasmic reticulum membrane] + 1.382e-10 prot_C5DG93 [cytoplasm] => (S)-3-hydroxypalmitoyl-CoA [endoplasmic reticulum membrane] | several | - | PHS1 | -

Genes: POT1, POX1, TES1, OAR1, TSC13, ELO2, ELO3, IFA38, PHS1, OLE1